MapMan bin: Cellular respiration > tricarboxylic acid cycle > isocitrate dehydrogenase heterodimer > catalytic component
Species: Salvia bowleyana
Database: MapMan bin assignment (PLAZA 5.0)
Identifier: 2.3.3.1
Parent bin: Cellular respiration > tricarboxylic acid cycle > isocitrate dehydrogenase heterodimer

Genes assigned to this bin (2):
- SalBow5G2939
- SalBow5G4236
